Organism: Cucumis sativus L.
Source: MapMan bin assignment (PLAZA 5.0)

Cofactor (1):
CsaV3_6G006410

Cofactor (1):
CsaV3_4G027840

Cofactor (4):
CsaV3_4G004590, CsaV3_UNG120970, CsaV3_UNG160200, CsaV3_UNG223580

Cofactor (1):
CsaV3_6G006310

Cofactor (1):
CsaV3_1G044090

MapMan bin: Cytoskeleton organisation > actin and tubulin folding > post-CCT Tubulin folding pathway > TFC tubulin folding cofactors
Identifier: 20.3.3.1
Parent bin: Cytoskeleton organisation > actin and tubulin folding > post-CCT Tubulin folding pathway
Child terms with annotated genes: Cytoskeleton organisation > actin and tubulin folding > post-CCT Tubulin folding pathway > TFC tubulin folding cofactors > cofactor (TFC-A) (1); Cytoskeleton organisation > actin and tubulin folding > post-CCT Tubulin folding pathway > TFC tubulin folding cofactors > cofactor (TFC-B) (1); Cytoskeleton organisation > actin and tubulin folding > post-CCT Tubulin folding pathway > TFC tubulin folding cofactors > cofactor (TFC-C) (4); Cytoskeleton organisation > actin and tubulin folding > post-CCT Tubulin folding pathway > TFC tubulin folding cofactors > cofactor (TFC-D) (1); Cytoskeleton organisation > actin and tubulin folding > post-CCT Tubulin folding pathway > TFC tubulin folding cofactors > cofactor (TFC-E) (1)
